MapMan bin: Vesicle trafficking > ER export trafficking > protein cargo receptor activities > membrane protein cargo receptor (CNIH)
Species: Cucumis sativus L.
Database: MapMan bin assignment (PLAZA 5.0)
Identifier: 22.1.2.2
Parent bin: Vesicle trafficking > ER export trafficking > protein cargo receptor activities

Genes assigned to this bin (3):
- CsaV3_5G003670
- CsaV3_4G031560
- CsaV3_3G003260
